Organism: Xylanimonas allomyrinae. Proteins placed by automatic annotation (unreviewed entries).

Member: phenylacetate--CoA ligase (EC 6.2.1.30). Genes: ET495_16965 (A0A4P6ESK1)
  2-phenylacetate + ATP + CoA = phenylacetyl-CoA + AMP + diphosphate [RHEA:20956]

Pathway: phenylacetate degradation (aromatic compound metabolism) in Xylanimonas allomyrinae.
